# Protein translocation > nucleus > nucleocytoplasmic transport > nuclear pore complex (NPC) > linker subcomplex > scaffold nucleoporin (NUP93)

Organism: Tripterygium wilfordii
Source: MapMan bin assignment (PLAZA 5.0)

Genes assigned to this bin (1):
- TWI74G0608

Identifier: 23.5.1.1.3.1
Parent bin: Protein translocation > nucleus > nucleocytoplasmic transport > nuclear pore complex (NPC) > linker subcomplex
